Fatty acid beta-oxidation in Giesbergeria anulus

Class: Lipid metabolism. Proteins placed by automatic annotation (unreviewed entries).

Member: 3-hydroxyacyl-CoA dehydrogenase (EC 1.1.1.35). Genes: SAMN02982919_03128 (A0A1H9SFW9)
  a (3S)-3-hydroxyacyl-CoA + NAD(+) = a 3-oxoacyl-CoA + NADH + H(+) [RHEA:22432]
